Protein modification > lipidation > glycophosphatidylinositol (GPI) anchor addition > GPI transamidase complex > component PIG-S
Oryza sativa Japonica Group, MapMan bin assignment (MapMan store resource 541)

Identifier: 18.3.4.2.2
Parent bin: Protein modification > lipidation > glycophosphatidylinositol (GPI) anchor addition > GPI transamidase complex

Genes assigned to this bin (1):
- LOC4324979 (uncharacterized LOC4324979)
